Organism: Sphingobacterium paludis. Proteins placed by automatic annotation (unreviewed entries).

Sub-pathway: L-serine from 3-phospho-D-glycerate
Step 2 of 3: phosphoserine transaminase (EC 2.6.1.52). Genes: serC (B0I21_105179, A0A4R7CYM8)
  O-phospho-L-serine + 2-oxoglutarate = 3-phosphooxypyruvate + L-glutamate [RHEA:14329]
  4-(phosphooxy)-L-threonine + 2-oxoglutarate = (R)-3-hydroxy-2-oxo-4-phosphooxybutanoate + L-glutamate [RHEA:16573]

Pathway: L-serine biosynthesis (amino-acid biosynthesis) in Sphingobacterium paludis.
